Adenosylcobalamin biosynthesis in Candidatus Methylopumilus turicensis

Class: Cofactor biosynthesis. Proteins placed by automatic annotation (unreviewed entries).

Sub-pathway: precorrin-2 from uroporphyrinogen III
Step 1 of 1: uroporphyrinogen-III C-methyltransferase (EC 2.1.1.107); precorrin-2 dehydrogenase (EC 1.3.1.76); sirohydrochlorin ferrochelatase (EC 4.99.1.4). Genes: cysG (BN1209_0415, A0A0B7ISZ4)
  uroporphyrinogen III + 2 S-adenosyl-L-methionine = precorrin-2 + 2 S-adenosyl-L-homocysteine + H(+) [RHEA:32459]
  precorrin-2 + NAD(+) = sirohydrochlorin + NADH + 2 H(+) [RHEA:15613]
  siroheme + 2 H(+) = sirohydrochlorin + Fe(2+) [RHEA:24360]

Not placed at a step:
Other members. Genes: cobD (BN1209_1685, A0A0B7IWY6)
